L-arginine biosynthesis in Chloroceryle aenea

Class: Amino-acid biosynthesis. Proteins placed by automatic annotation (unreviewed entries).

Sub-pathway: L-arginine from L-ornithine and carbamoyl phosphate
Step 2 of 3: argininosuccinate synthase (EC 6.3.4.5). Genes: Ass1 (CHLAEN_R09523, A0A7K9U6H8)
  L-citrulline + L-aspartate + ATP = 2-(N(omega)-L-arginino)succinate + AMP + diphosphate + H(+) [RHEA:10932]
